1,4-dihydroxy-2-naphthoate biosynthesis in Rhodocytophaga rosea

Class: Quinol/quinone metabolism. Proteins placed by automatic annotation (unreviewed entries).

Sub-pathway: 1,4-dihydroxy-2-naphthoate from chorismate
Step 2 of 7: 2-succinyl-5-enolpyruvyl-6-hydroxy-3-cyclohexene-1-carboxylic-acid synthase (EC 2.2.1.9). Genes: menD (GXP67_09625, A0A6C0GFY2)
  isochorismate + 2-oxoglutarate + H(+) = 5-enolpyruvoyl-6-hydroxy-2-succinyl-cyclohex-3-ene-1-carboxylate + CO2 [RHEA:25593]
Step 6 of 7: 1,4-dihydroxy-2-naphthoyl-CoA synthase (EC 4.1.3.36). Genes: menB (GXP67_09620, A0A6C0GG15)
  2-succinylbenzoyl-CoA + H(+) = 1,4-dihydroxy-2-naphthoyl-CoA + H2O [RHEA:26562]
